Organism: Nocardioides mesophilus. Proteins placed by automatic annotation (unreviewed entries).

Sub-pathway: 7,8-dihydroneopterin triphosphate from GTP
Step 1 of 1: GTP cyclohydrolase I (EC 3.5.4.16). Genes: folE (H9L09_11135, A0A7G9R6H8), folE (H9L09_06160, A0A7G9RED8)
  GTP + H2O = 7,8-dihydroneopterin 3'-triphosphate + formate + H(+) [RHEA:17473]

Pathway: 7,8-dihydroneopterin triphosphate biosynthesis (cofactor biosynthesis) in Nocardioides mesophilus.
